Tetrahydrofolate biosynthesis in Thermomicrobium roseum DSM 5159

Class: Cofactor biosynthesis. Proteins placed by automatic annotation (unreviewed entries).

Sub-pathway: 2-amino-4-hydroxy-6-hydroxymethyl-7,8-dihydropteridine diphosphate from 7,8-dihydroneopterin triphosphate
Step 3 of 4: dihydroneopterin aldolase (EC 4.1.2.25). Genes: folB (trd_1326, B9L2C4)
  7,8-dihydroneopterin = 6-hydroxymethyl-7,8-dihydropterin + glycolaldehyde [RHEA:10540]

Not placed at a step:
Other members. Genes: folK (trd_1324, B9L2C2)
